Acetyl-CoA biosynthesis in Desmonostoc muscorum LEGE 12446

Class: Metabolic intermediate biosynthesis. Proteins placed by automatic annotation (unreviewed entries).

Sub-pathway: acetyl-CoA from acetate
Step 1 of 2: acetate kinase (EC 2.7.2.1). Genes: ackA (IQ276_29500, A0A8J6ZSN5)
  acetate + ATP = acetyl phosphate + ADP [RHEA:11352]
